Glycogen biosynthesis in Candidatus Protofrankia datiscae

Class: Glycan biosynthesis. Proteins placed by automatic annotation (unreviewed entries).

Member: glucose-1-phosphate adenylyltransferase (EC 2.7.7.27). Genes: glgC (FsymDg_0479, F8B5G5)
  alpha-D-glucose 1-phosphate + ATP + H(+) = ADP-alpha-D-glucose + diphosphate [RHEA:12120]
Member: maltokinase (EC 2.7.1.175). Genes: FsymDg_3816 (F8B566)
  D-maltose + ATP = alpha-maltose 1-phosphate + ADP + H(+) [RHEA:31915]
Other members. Genes: glgB (FsymDg_3817, F8B567)
